Organism: Zea mays HP301
Source: MaizeGDB_E2P2_HP301 E2P2 pathway table (computationally predicted pathway/genome database)

Reactions in order:
1. (R)-4'-phosphopantothenate + L-cysteine + ATP => H+ + (R)-4'-phosphopantothenoyl-L-cysteine + diphosphate + AMP (EC 6.3.2.51)
   no enzyme is linked to this step in the database
2. H+ + (R)-4'-phosphopantothenoyl-L-cysteine => 4'-phosphopantetheine + CO2 (EC 4.1.1.36)
   enzyme: phosphopantothenoylcysteine decarboxylase, encoded by Zm00027ab005540, Zm00027ab121340, Zm00027ab378460
3. H+ + 4'-phosphopantetheine + ATP => 3'-dephospho-CoA + diphosphate (EC 2.7.7.3)
   enzyme: pantetheine-phosphate adenylyltransferase, encoded by Zm00027ab235480, Zm00027ab306290
4. 3'-dephospho-CoA + ATP => coenzyme A + ADP + H+ (EC 2.7.1.24)
   enzyme: dephospho-CoA kinase, encoded by Zm00027ab041440, Zm00027ab345960

Genes (7): Zm00027ab005540, Zm00027ab121340, Zm00027ab378460, Zm00027ab235480, Zm00027ab306290, Zm00027ab041440, Zm00027ab345960

This is the pathway coenzyme A biosynthesis II (eukaryotic)

Identifier: PWY-7851
Synonyms: CoA biosynthesis
Pathway class: Coenzyme A Biosynthesis
Linked pathways: (R)-4'-phosphopantothenate -> phosphopantothenate biosynthesis I
Evidence in the reference record: computational

Summary (from the reference record of this pathway):
General Background Coenzyme A (CoA) is a cofactor of ubiquitous occurrence in plants, bacteria, and animals needed in a large number of enzymatic reactions central to intermediary metabolism, including the oxidation of fatty acids, carbohydrates, and amino acids. Coenzyme A is the common acyl carrier in prokaryotic and eukaryotic cells required for a multitude of reactions for both biosynthetic and degradative pathways amongst others forming derivatives that are key intermediates in energy metabolism [PMID 16415216]. The biosynthesis of CoA is of equal importance with regard to its recognition as a target for antibacterial drug discovery and to the association of human neurodegenerative disorder with mutations in EC 2.7.1.33, pantothenate kinase [PMID 15893380]. About This Pathway The CoA biosynthesis precursor 3-methyl-2-oxobutanoate is an intermediate in the synthesis of L-valine (see L-valine biosynthesis). This compound is converted in two steps to (R)-pantoate, as shown in phosphopantothenate biosynthesis I. The latter is converted into (R)-4'-phosphopantothenate is two steps, involving a β-alanine ligase and a kinase. In most organsims the ligase acts before the kinase (EC 6.3.2.1, pantoate—β-alanine ligase (AMP-forming) followed by EC 2.7.1.33, pantothenate kinase, as described in phosphopantothenate biosynthesis I and phosphopantothenate biosynthesis II. However, in archaea the order is reversed, and EC 2.7.1.169, pantoate kinase acts before EC 6.3.2.36, 4-phosphopantoate—β-alanine ligase, as described in phosphopantothenate biosynthesis III (archaebacteria). The kinases are feedback inhibited by CoA itself, accounting for the primary regulatory mechanism of CoA biosynthesis. The addition of L-cysteine to (R)-4'-phosphopantothenate, resulting in the formation of (R)-4'-phosphopantothenoyl-L-cysteine (PPC), is followed by decarboxylation of PPC to 4'-phosphopantetheine. The ultimate reaction is catalyzed by EC 2.7.1.24, dephospho-CoA kinase, which converts 4'-phosphopantetheine to CoA. All enzymes of this pathway are essential for growth. The reactions in the biosynthetic route towards CoA are identical in most organisms, although there are differences in the functionality of the involved enzymes. In plants every step is catalyzed by single monofunctional enzymes, whereas in bacteria and mammals bifunctional enzymes are often employed [PMID 16415216]. About this pathway in yeast The conversion of (R)-4'-phosphopantothenoyl-L-cysteine to 4'-phosphopantetheine is catalyzed by EC 4.1.1.36, phosphopantothenoylcysteine decarboxylase. In Saccharomyces cerevisiae this is a unique heterotrimeric enzyme encoded by three genes, CAB3, SIS2 and VHS3 which although similar in structure are irreplaceable and fulfill distinctive essential functions in the protein complex. Two of the three genes, SIS2 and VHS3, are moonlighting proteins which are not only involved as PPCDC subunits in CoA biosynthesis but also known to be inhibitors/negative regulators of the serine/threonine protein phosphatase Ppz1 [PMID 9636153, 11856338, 15192104]. Hence, this enzyme complex stands as an example of cross-talks between metabolic and signaling pathways indicating the possibility of exerting regulatory influence from one pathway to another [PMID 19915531].
